Organism: Fonsecaea nubica. Proteins placed by automatic annotation (unreviewed entries).

Sub-pathway: D-xylulose 5-phosphate from L-arabinose (fungal route)
Step 4 of 5: D-xylulose reductase (EC 1.1.1.9). Genes: AYO20_09918 (A0A178CCW4), AYO20_01839 (A0A178DAP7)
  xylitol + NAD(+) = D-xylulose + NADH + H(+) [RHEA:20433]

Pathway: L-arabinose degradation via L-arabinitol (carbohydrate degradation) in Fonsecaea nubica.
